Tricarboxylic acid cycle in Pseudarthrobacter psychrotolerans

Class: Carbohydrate metabolism. Proteins placed by automatic annotation (unreviewed entries).

Sub-pathway: isocitrate from oxaloacetate
Step 1 of 2: citrate synthase (unknown stereospecificity) (EC 2.3.3.16); citrate (Si)-synthase (EC 2.3.3.1). Genes: GU243_08170 (A0A6P1NGE0), GU243_02005 (A0A6P1NMH7)
  oxaloacetate + acetyl-CoA + H2O = citrate + CoA + H(+) [RHEA:16845]
Step 2 of 2: aconitate hydratase (EC 4.2.1.3). Genes: acnA (GU243_02665, A0A6P1NK72)
  citrate = D-threo-isocitrate [RHEA:10336]

Sub-pathway: succinyl-CoA from 2-oxoglutarate (dehydrogenase route)
Step 1 of 1: dihydrolipoyllysine-residue succinyltransferase (EC 2.3.1.61); oxoglutarate dehydrogenase (succinyl-transferring) (EC 1.2.4.2). Genes: GU243_07290 (A0A6P1NG19)
  N(6)-[(R)-dihydrolipoyl]-L-lysyl-[protein] + succinyl-CoA = N(6)-[(R)-S(8)-succinyldihydrolipoyl]-L-lysyl-[protein] + CoA [RHEA:15213]
  N(6)-[(R)-lipoyl]-L-lysyl-[protein] + 2-oxoglutarate + H(+) = N(6)-[(R)-S(8)-succinyldihydrolipoyl]-L-lysyl-[protein] + CO2 [RHEA:12188]

Sub-pathway: succinate from succinyl-CoA (ligase route)
Step 1 of 1: succinate--CoA ligase (ADP-forming) (EC 6.2.1.5); succinate--CoA ligase (GDP-forming) (EC 6.2.1.4). Genes: sucD (GU243_20505, A0A6P1NRG0), sucC (GU243_20500, A0A6P1NVY4)
  succinate + ATP + CoA = succinyl-CoA + ADP + phosphate [RHEA:17661]
  GTP + succinate + CoA = succinyl-CoA + GDP + phosphate [RHEA:22120]

Sub-pathway: fumarate from succinate (eukaryal route)
Step 1 of 1: succinate dehydrogenase (EC 1.3.5.1). Genes: GU243_22290 (A0A6P1NTQ2)
  a quinone + succinate = fumarate + a quinol [RHEA:40523]

Sub-pathway: (S)-malate from fumarate
Step 1 of 1: fumarate hydratase (EC 4.2.1.2). Genes: fumC (GU243_22540, A0A6P1NTU3)
  (S)-malate = fumarate + H2O [RHEA:12460]
